Organism: Shimia haliotis. Proteins placed by automatic annotation (unreviewed entries).

Sub-pathway: D-alanine from L-alanine
Step 1 of 1: alanine racemase (EC 5.1.1.1). Genes: SAMN04488036_101356 (A0A1I4AHR5)
  L-alanine = D-alanine [RHEA:20249]

Pathway: D-alanine biosynthesis (amino-acid biosynthesis) in Shimia haliotis.
